Taurine biosynthesis in Lipotes vexillifer

Class: Organosulfur biosynthesis. Proteins placed by automatic annotation (unreviewed entries).

Sub-pathway: hypotaurine from L-cysteine
Step 1 of 2: cysteine dioxygenase (EC 1.13.11.20). Genes: CDO1 (A0A340WUK5)
  L-cysteine + O2 = 3-sulfino-L-alanine + H(+) [RHEA:20441]
